Organism: Cannabis sativa

Inferred computationally, by protein orthology, from the curated rice pathway; names of forms and residue numbers follow that pathway's proteins.

Steps (the source gives no order; links and order are inferred where one step's product is used by another):

Step 1. FAD+propionyl-CoA->FADH2+Aacrylyl-CoA
Equation: FAD + PROP-CoA → FADH2 + acryloyl-CoA
Location: mitochondrial matrix
Enzyme or catalyst: evm.TU.04.1213, oxidoreductase activity, acting on the CH-CH group of donors (EC 1.3)
Where:
  PROP-CoA = propionyl-CoA(4-)
Followed by: step 2

Step 2. acrylyl-CoA+H2O->3-hydroxypropionyl-CoA
Equation: acryloyl-CoA + H2O → 3-hydroxypropionyl-CoA
Location: mitochondrial matrix
Enzyme or catalyst: LOC115702146, enoyl-CoA hydratase activity (EC 4.2.1.17)
Where:
  3-hydroxypropionyl-CoA = 3-hydroxypropanoyl-CoA

Participating genes (2): LOC115702146, evm.TU.04.1213

These steps make up the pathway: Beta-alanine biosynthesis II
Plant Reactome R-CSC-1119445; GO: obsolete beta-alanine biosynthetic process via 3-hydroxypropionate (GO:0033395)

Part of: Amino acid biosynthesis